Organism: Spirosoma agri. Proteins placed by automatic annotation (unreviewed entries).

Sub-pathway: N(2)-acetyl-L-ornithine from L-glutamate
Step 2 of 4: acetylglutamate kinase (EC 2.7.2.8). Genes: argB (GK091_05605, A0A6M0IDL5)
  N-acetyl-L-glutamate + ATP = N-acetyl-L-glutamyl 5-phosphate + ADP [RHEA:14629]
Step 3 of 4: N-acetyl-gamma-glutamyl-phosphate reductase (EC 1.2.1.38). Genes: argC (GK091_22800, A0A6M0IP53)
  N-acetyl-L-glutamate 5-semialdehyde + phosphate + NADP(+) = N-acetyl-L-glutamyl 5-phosphate + NADPH + H(+) [RHEA:21588]

Sub-pathway: carbamoyl phosphate from bicarbonate
Step 1 of 1: carbamoyl-phosphate synthase (glutamine-hydrolyzing) (EC 6.3.5.5). Genes: carA (GK091_01070, A0A6M0IDP2)
  hydrogencarbonate + L-glutamine + 2 ATP + H2O = carbamoyl phosphate + L-glutamate + 2 ADP + phosphate + 2 H(+) [RHEA:18633]
  L-glutamine + H2O = L-glutamate + NH4(+) [RHEA:15889]

Sub-pathway: L-arginine from L-ornithine and carbamoyl phosphate
Step 3 of 3: argininosuccinate lyase (EC 4.3.2.1). Genes: argH (GK091_07905, A0A6M0III4)
  2-(N(omega)-L-arginino)succinate = fumarate + L-arginine [RHEA:24020]

Not placed at a step:
Member: N-succinylornithine carbamoyltransferase (EC 2.1.3.11). Genes: argF' (GK091_05610, A0A6M0IDJ3)
  N(2)-succinyl-L-ornithine + carbamoyl phosphate = N(2)-succinyl-L-citrulline + phosphate + H(+) [RHEA:25884]
Other members. Genes: GK091_22790 (A0A6M0IQB1)

Pathway: L-arginine biosynthesis (amino-acid biosynthesis) in Spirosoma agri.
